Organism: Solanum lycopersicum
Source: MapMan bin assignment (PLAZA 5.0)

Genes assigned to this bin (2):
- Solyc05g150137.1
- LOC101268704 (cytochrome c-type biogenesis ccda-like chloroplastic protein)

MapMan bin: Photosynthesis > photophosphorylation > cytochrome b6/f complex > assembly > CCS cytochrome f/c6 maturation system (system II) > assembly factor (Ccs5/CcdA)
Identifier: 1.1.2.9.2.3
Parent bin: Photosynthesis > photophosphorylation > cytochrome b6/f complex > assembly > CCS cytochrome f/c6 maturation system (system II)
